Organism: Fragaria vesca
Source: MapMan bin assignment (PLAZA 5.0)

Genes assigned to this bin (1):
- FvH4_7g13340

MapMan bin: Cell wall organisation > pectin > homogalacturonan > biosynthesis > methyltransferase (QUA)
Identifier: 21.3.1.1.2
Parent bin: Cell wall organisation > pectin > homogalacturonan > biosynthesis
